Organism: Cenchrus purpureus
Source: MapMan bin assignment (PLAZA 5.0)

A-class (35):
GWHGAORA002505 GWHGAORA003588 GWHGAORA003888 GWHGAORA004713 GWHGAORA004805 GWHGAORA006197 GWHGAORA007475 GWHGAORA008609 GWHGAORA009035 GWHGAORA012060 GWHGAORA017861 GWHGAORA019685 GWHGAORA020333 GWHGAORA020530 GWHGAORA026517 GWHGAORA030929 GWHGAORA030958 GWHGAORA032133 GWHGAORA037016 GWHGAORA037047 GWHGAORA037492 GWHGAORA038552 GWHGAORA038835 GWHGAORA039721 GWHGAORA044256
GWHGAORA045447 GWHGAORA047259 GWHGAORA047270 GWHGAORA048335 GWHGAORA049680 GWHGAORA050079 GWHGAORA050349 GWHGAORA050875 GWHGAORA052580 GWHGAORA054863

B-class (10):
GWHGAORA022646, GWHGAORA024180, GWHGAORA026293, GWHGAORA033587, GWHGAORA042293, GWHGAORA042298, GWHGAORA054555, GWHGAORA059628, GWHGAORA061969, GWHGAORA061993

C-class (7):
GWHGAORA040712, GWHGAORA052381, GWHGAORA018167, GWHGAORA054439, GWHGAORA034282, GWHGAORA034251, GWHGAORA026225

D-class (6):
GWHGAORA024683, GWHGAORA060042, GWHGAORA060077, GWHGAORA062514, GWHGAORA021991, GWHGAORA039720

E-class (8):
GWHGAORA003238, GWHGAORA009117, GWHGAORA009347, GWHGAORA038192, GWHGAORA045384, GWHGAORA047009, GWHGAORA047151, GWHGAORA050375

F-class (4):
GWHGAORA018121, GWHGAORA026261, GWHGAORA052420, GWHGAORA054509

G-class (11):
GWHGAORA003586, GWHGAORA003704, GWHGAORA031873, GWHGAORA034263, GWHGAORA034300, GWHGAORA038550, GWHGAORA038662, GWHGAORA040659, GWHGAORA040688, GWHGAORA044299, GWHGAORA044827

H-class (7):
GWHGAORA007055, GWHGAORA049611, GWHGAORA006288, GWHGAORA048731, GWHGAORA007029, GWHGAORA026527, GWHGAORA054870

MapMan bin: Vesicle trafficking > post-Golgi trafficking > vesicle tethering > RAB-GTPase activities
Identifier: 22.3.4.1
Parent bin: Vesicle trafficking > post-Golgi trafficking > vesicle tethering
Child terms with annotated genes: Vesicle trafficking > post-Golgi trafficking > vesicle tethering > RAB-GTPase activities > A-class RAB GTPase (35); Vesicle trafficking > post-Golgi trafficking > vesicle tethering > RAB-GTPase activities > B-class RAB GTPase (10); Vesicle trafficking > post-Golgi trafficking > vesicle tethering > RAB-GTPase activities > C-class RAB GTPase (7); Vesicle trafficking > post-Golgi trafficking > vesicle tethering > RAB-GTPase activities > D-class RAB GTPase (6); Vesicle trafficking > post-Golgi trafficking > vesicle tethering > RAB-GTPase activities > E-class RAB GTPase (8); Vesicle trafficking > post-Golgi trafficking > vesicle tethering > RAB-GTPase activities > F-class RAB GTPase (4); Vesicle trafficking > post-Golgi trafficking > vesicle tethering > RAB-GTPase activities > G-class RAB GTPase (11); Vesicle trafficking > post-Golgi trafficking > vesicle tethering > RAB-GTPase activities > H-class RAB GTPase (7)
